# Pyruvate Decarboxylation to Acetyl-CoA (PW315150)

Organism: Bacteroides clarus YIT 12056
Category: Metabolic
Propagated by homology from PW002083

## Summary
The multi-enzyme complex catalyze three reactions that constitute a cycle, which is an essential source of acetyl-CoA. Pyruvate dehydrogenase E1 and dihydrolipoyllysine-residue acetyltransferase catalyzes pyruvic acid to acetyl-CoA and CO2. Acetyl-CoA is required for the TCA cycle. Lipoamide dehydrogenase reduces NAD+ to NADH.

## Reactions among these elements
1. Pyruvic acid + a [pyruvate dehydrogenase E2 protein] N6-lipoyl-L-lysine + Hydrogen Ion => a [pyruvate dehydrogenase E2 protein] N6-S-acetyldihydrolipoyl-L-lysine + Carbon dioxide; catalysed by pyruvate dehydrogenase
2. NAD + Coenzyme A + Pyruvic acid => Acetyl-CoA + Carbon dioxide + NADH

## Proteins
Dihydrolipoamide acetyltransferase component of pyruvate dehydrogenase complex; Dihydrolipoyl dehydrogenase; Pyruvate dehydrogenase

## Genes in the diagram
HMPREF9445_00392, HMPREF9445_02804, HMPREF9445_02802

## Compounds and other labels in the diagram
a [pyruvate dehydrogenase E2 protein] N6-dihydrolipoyl-L-lysine; a [pyruvate dehydrogenase E2 protein] N6-lipoyl-L-lysine; a [pyruvate dehydrogenase E2 protein] N6-S-acetyldihydrolipoyl-L-lysine; Acetyl-CoA; Carbon dioxide; Coenzyme A; diphosphate; Hydrogen Ion; NAD; NADH; Protein; Pyruvic acid; Thiamine